LOC103839237 targets (part 2 of 2)
Brassica rapa, PlantRegMap

Genes with the motif in their promoter, continued:
LOC103851799, LOC103851803, LOC103851903, LOC103851911, LOC103851924, LOC103851933, LOC103851934, LOC103851988, LOC103852039, LOC103852040, LOC103852042, LOC103852051, LOC103852053, LOC103852060, LOC103852119, LOC103852153, LOC103852164, LOC103852165, LOC103852167, LOC103852171, LOC103852176, LOC103852278, LOC103852293, LOC103852375, LOC103852377,
LOC103852399, LOC103852481, LOC103852551, LOC103852554, LOC103852569, LOC103852577, LOC103852586, LOC103852638, LOC103852672, LOC103852714, LOC103852725, LOC103852743, LOC103852783, LOC103852842, LOC103852858, LOC103852918, LOC103852919, LOC103852928, LOC103852968, LOC103852991, LOC103853008, LOC103853027, LOC103853032, LOC103853068, LOC103853083,
LOC103853137, LOC103853211, LOC103853218, LOC103853226, LOC103853231, LOC103853240, LOC103853245, LOC103853257, LOC103853276, LOC103853337, LOC103853345, LOC103853367, LOC103853371, LOC103853377, LOC103853387, LOC103853391, LOC103853393, LOC103853413, LOC103853422, LOC103853457, LOC103853464, LOC103853469, LOC103853496, LOC103853504, LOC103853527,
LOC103853551, LOC103853554, LOC103853559, LOC103853603, LOC103853700, LOC103853737, LOC103853752, LOC103853754, LOC103853757, LOC103853806, LOC103853829, LOC103853830, LOC103853831, LOC103853857, LOC103853859, LOC103853865, LOC103853871, LOC103853904, LOC103853928, LOC103853936, LOC103853987, LOC103853988, LOC103854015, LOC103854114, LOC103854135,
LOC103854144, LOC103854155, LOC103854159, LOC103854160, LOC103854213, LOC103854238, LOC103854243, LOC103854266, LOC103854315, LOC103854349, LOC103854362, LOC103854407, LOC103854423, LOC103854427, LOC103854435, LOC103854442, LOC103854454, LOC103854460, LOC103854467, LOC103854469, LOC103854470, LOC103854514, LOC103854547, LOC103854554, LOC103854570,
LOC103854575, LOC103854579, LOC103854605, LOC103854654, LOC103854694, LOC103854703, LOC103854729, LOC103854733, LOC103854771, LOC103854779, LOC103854785, LOC103854808, LOC103854818, LOC103854871, LOC103854898, LOC103854912, LOC103854914, LOC103854940, LOC103854965, LOC103854968, LOC103854982, LOC103854993, LOC103855011, LOC103855085, LOC103855102,
LOC103855111, LOC103855135, LOC103855195, LOC103855215, LOC103855258, LOC103855268, LOC103855275, LOC103855296, LOC103855297, LOC103855314, LOC103855327, LOC103855393, LOC103855399, LOC103855405, LOC103855410, LOC103855416, LOC103855441, LOC103855455, LOC103855458, LOC103855478, LOC103855498, LOC103855502, LOC103855518, LOC103855542, LOC103855544,
LOC103855570, LOC103855574, LOC103855638, LOC103855651, LOC103855654, LOC103855656, LOC103855684, LOC103855707, LOC103855713, LOC103855714, LOC103855752, LOC103855763, LOC103855776, LOC103855785, LOC103855789, LOC103855793, LOC103855799, LOC103855811, LOC103855829, LOC103855840, LOC103855847, LOC103855860, LOC103855867, LOC103855880, LOC103855882,
LOC103855922, LOC103855929, LOC103855936, LOC103855944, LOC103855984, LOC103855991, LOC103855997, LOC103856080, LOC103856098, LOC103856120, LOC103856249, LOC103856291, LOC103856312, LOC103856334, LOC103856361, LOC103856377, LOC103856378, LOC103856395, LOC103856456, LOC103856461, LOC103856545, LOC103856576, LOC103856579, LOC103856584, LOC103856588,
LOC103856599, LOC103856674, LOC103856678, LOC103856689, LOC103856750, LOC103856761, LOC103856800, LOC103856814, LOC103856835, LOC103856868, LOC103856869, LOC103856889, LOC103856901, LOC103856902, LOC103856952, LOC103856976, LOC103856985, LOC103857007, LOC103857026, LOC103857066, LOC103857072, LOC103857077, LOC103857079, LOC103857128, LOC103857179,
LOC103857182, LOC103857198, LOC103857201, LOC103857218, LOC103857221, LOC103857226, LOC103857241, LOC103857242, LOC103857243, LOC103857285, LOC103857317, LOC103857342, LOC103857361, LOC103857399, LOC103857402, LOC103857406, LOC103857487, LOC103857520, LOC103857524, LOC103857554, LOC103857555, LOC103857578, LOC103857586, LOC103857595, LOC103857597,
LOC103857606, LOC103857649, LOC103857671, LOC103857685, LOC103857686, LOC103857698, LOC103857735, LOC103857754, LOC103857775, LOC103857785, LOC103857810, LOC103857820, LOC103857846, LOC103857866, LOC103857877, LOC103857884, LOC103857896, LOC103857938, LOC103857968, LOC103857989, LOC103858112, LOC103858114, LOC103858120, LOC103858142, LOC103858145,
LOC103858195, LOC103858246, LOC103858249, LOC103858294, LOC103858331, LOC103858438, LOC103858446, LOC103858469, LOC103858470, LOC103858480, LOC103858515, LOC103858522, LOC103858533, LOC103858534, LOC103858540, LOC103858562, LOC103858577, LOC103858578, LOC103858583, LOC103858600, LOC103858643, LOC103858682, LOC103858799, LOC103858800, LOC103858803,
LOC103858823, LOC103858836, LOC103858863, LOC103858885, LOC103858887, LOC103858889, LOC103858892, LOC103858900, LOC103858908, LOC103858915, LOC103858947, LOC103858979, LOC103858995, LOC103859028, LOC103859044, LOC103859047, LOC103859050, LOC103859055, LOC103859060, LOC103859086, LOC103859102, LOC103859132, LOC103859178, LOC103859268, LOC103859270,
LOC103859278, LOC103859286, LOC103859287, LOC103859288, LOC103859319, LOC103859322, LOC103859331, LOC103859409, LOC103859410, LOC103859413, LOC103859418, LOC103859509, LOC103859554, LOC103859570, LOC103859589, LOC103859609, LOC103859677, LOC103859688, LOC103859725, LOC103859748, LOC103859754, LOC103859759, LOC103859761, LOC103859765, LOC103859770,
LOC103859808, LOC103859825, LOC103859830, LOC103859835, LOC103859864, LOC103859886, LOC103859887, LOC103859919, LOC103859954, LOC103860014, LOC103860065, LOC103860076, LOC103860081, LOC103860151, LOC103860155, LOC103860158, LOC103860167, LOC103860255, LOC103860256, LOC103860268, LOC103860286, LOC103860312, LOC103860330, LOC103860341, LOC103860352,
LOC103860383, LOC103860407, LOC103860438, LOC103860443, LOC103860479, LOC103860480, LOC103860482, LOC103860557, LOC103860558, LOC103860633, LOC103860635, LOC103860656, LOC103860657, LOC103860660, LOC103860662, LOC103860683, LOC103860716, LOC103860733, LOC103860738, LOC103860756, LOC103860771, LOC103860822, LOC103860925, LOC103860950, LOC103860975,
LOC103860996, LOC103861038, LOC103861040, LOC103861055, LOC103861056, LOC103861071, LOC103861075, LOC103861077, LOC103861107, LOC103861112, LOC103861118, LOC103861136, LOC103861160, LOC103861182, LOC103861194, LOC103861209, LOC103861214, LOC103861275, LOC103861336, LOC103861382, LOC103861426, LOC103861427, LOC103861452, LOC103861459, LOC103861510,
LOC103861569, LOC103861578, LOC103861600, LOC103861617, LOC103861667, LOC103861675, LOC103861685, LOC103861688, LOC103861699, LOC103861735, LOC103861747, LOC103861799, LOC103861868, LOC103861889, LOC103861890, LOC103861891, LOC103861892, LOC103861911, LOC103861923, LOC103862001, LOC103862009, LOC103862010, LOC103862015, LOC103862019, LOC103862030,
LOC103862061, LOC103862101, LOC103862106, LOC103862112, LOC103862140, LOC103862145, LOC103862163, LOC103862248, LOC103862267, LOC103862295, LOC103862307, LOC103862325, LOC103862338, LOC103862345, LOC103862368, LOC103862372, LOC103862406, LOC103862412, LOC103862496, LOC103862582, LOC103862637, LOC103862644, LOC103862645, LOC103862679, LOC103862709,
LOC103862722, LOC103862730, LOC103862749, LOC103862804, LOC103862818, LOC103862828, LOC103862850, LOC103862851, LOC103862891, LOC103862963, LOC103862969, LOC103862970, LOC103862972, LOC103863044, LOC103863088, LOC103863089, LOC103863092, LOC103863100, LOC103863124, LOC103863145, LOC103863158, LOC103863245, LOC103863267, LOC103863277, LOC103863298,
LOC103863311, LOC103863315, LOC103863374, LOC103863380, LOC103863384, LOC103863423, LOC103863424, LOC103863425, LOC103863426, LOC103863427, LOC103863428, LOC103863434, LOC103863467, LOC103863485, LOC103863493, LOC103863495, LOC103863507, LOC103863562, LOC103863563, LOC103863591, LOC103863592, LOC103863604, LOC103863654, LOC103863685, LOC103863688,
LOC103863796, LOC103863808, LOC103863841, LOC103863852, LOC103863853, LOC103863856, LOC103863868, LOC103863920, LOC103863944, LOC103863965, LOC103863997, LOC103864015, LOC103864046, LOC103864059, LOC103864068, LOC103864070, LOC103864074, LOC103864110, LOC103864129, LOC103864144, LOC103864169, LOC103864187, LOC103864199, LOC103864220, LOC103864247,
LOC103864255, LOC103864256, LOC103864263, LOC103864265, LOC103864294, LOC103864305, LOC103864337, LOC103864348, LOC103864351, LOC103864356, LOC103864394, LOC103864421, LOC103864425, LOC103864449, LOC103864521, LOC103864559, LOC103864596, LOC103864672, LOC103864677, LOC103864679, LOC103864688, LOC103864699, LOC103864719, LOC103864765, LOC103864796,
LOC103864801, LOC103864840, LOC103864851, LOC103864853, LOC103864859, LOC103864869, LOC103864873, LOC103864885, LOC103864890, LOC103864924, LOC103864940, LOC103864943, LOC103864954, LOC103864992, LOC103864994, LOC103865009, LOC103865019, LOC103865051, LOC103865085, LOC103865156, LOC103865165, LOC103865170, LOC103865182, LOC103865183, LOC103865241,
LOC103865282, LOC103865283, LOC103865311, LOC103865385, LOC103865395, LOC103865406, LOC103865413, LOC103865477, LOC103865500, LOC103865526, LOC103865527, LOC103865531, LOC103865542, LOC103865547, LOC103865559, LOC103865567, LOC103865588, LOC103865589, LOC103865604, LOC103865626, LOC103865643, LOC103865646, LOC103865652, LOC103865677, LOC103865698,
LOC103865704, LOC103865722, LOC103865723, LOC103865728, LOC103865740, LOC103865746, LOC103865774, LOC103865783, LOC103865786, LOC103865796, LOC103865799, LOC103865803, LOC103865833, LOC103865844, LOC103865845, LOC103865846, LOC103865863, LOC103865880, LOC103865927, LOC103865936, LOC103865953, LOC103865985, LOC103865991, LOC103866031, LOC103866043,
LOC103866088, LOC103866117, LOC103866118, LOC103866143, LOC103866152, LOC103866175, LOC103866237, LOC103866250, LOC103866252, LOC103866297, LOC103866301, LOC103866309, LOC103866316, LOC103866326, LOC103866382, LOC103866386, LOC103866388, LOC103866406, LOC103866431, LOC103866451, LOC103866495, LOC103866496, LOC103866501, LOC103866504, LOC103866519,
LOC103866522, LOC103866532, LOC103866538, LOC103866559, LOC103866607, LOC103866609, LOC103866620, LOC103866668, LOC103866672, LOC103866680, LOC103866694, LOC103866714, LOC103866759, LOC103866772, LOC103866782, LOC103866783, LOC103866806, LOC103866814, LOC103866853, LOC103866854, LOC103866897, LOC103866907, LOC103866935, LOC103866964, LOC103866967,
LOC103866981, LOC103866990, LOC103867038, LOC103867039, LOC103867155, LOC103867174, LOC103867175, LOC103867184, LOC103867185, LOC103867187, LOC103867199, LOC103867272, LOC103867332, LOC103867366, LOC103867391, LOC103867407, LOC103867419, LOC103867450, LOC103867469, LOC103867470, LOC103867502, LOC103867525, LOC103867559, LOC103867561, LOC103867581,
LOC103867589, LOC103867662, LOC103867681, LOC103867715, LOC103867825, LOC103867839, LOC103867877, LOC103867927, LOC103867930, LOC103867933, LOC103867968, LOC103868014, LOC103868028, LOC103868049, LOC103868071, LOC103868098, LOC103868192, LOC103868194, LOC103868195, LOC103868237, LOC103868319, LOC103868351, LOC103868359, LOC103868364, LOC103868377,
LOC103868378, LOC103868380, LOC103868382, LOC103868420, LOC103868431, LOC103868433, LOC103868442, LOC103868471, LOC103868498, LOC103868499, LOC103868500, LOC103868545, LOC103868567, LOC103868598, LOC103868617, LOC103868618, LOC103868622, LOC103868629, LOC103868639, LOC103868649, LOC103868680, LOC103868683, LOC103868691, LOC103868719, LOC103868736,
LOC103868760, LOC103868793, LOC103868830, LOC103868875, LOC103868908, LOC103868925, LOC103868926, LOC103868928, LOC103868944, LOC103868950, LOC103868951, LOC103868970, LOC103868981, LOC103868982, LOC103869012, LOC103869034, LOC103869041, LOC103869084, LOC103869103, LOC103869106, LOC103869122, LOC103869154, LOC103869160, LOC103869362, LOC103869367,
LOC103869377, LOC103869407, LOC103869416, LOC103869420, LOC103869435, LOC103869449, LOC103869509, LOC103869578, LOC103869584, LOC103869601, LOC103869623, LOC103869648, LOC103869664, LOC103869703, LOC103869718, LOC103869719, LOC103869738, LOC103869740, LOC103869780, LOC103869796, LOC103869815, LOC103869821, LOC103869852, LOC103869861, LOC103869882,
LOC103869914, LOC103869918, LOC103869929, LOC103869935, LOC103869950, LOC103869991, LOC103869999, LOC103870001, LOC103870011, LOC103870041, LOC103870046, LOC103870063, LOC103870067, LOC103870069, LOC103870088, LOC103870096, LOC103870104, LOC103870130, LOC103870154, LOC103870196, LOC103870223, LOC103870249, LOC103870253, LOC103870261, LOC103870262,
LOC103870264, LOC103870274, LOC103870293, LOC103870301, LOC103870305, LOC103870308, LOC103870353, LOC103870366, LOC103870453, LOC103870457, LOC103870465, LOC103870468, LOC103870491, LOC103870493, LOC103870525, LOC103870528, LOC103870533, LOC103870544, LOC103870568, LOC103870577, LOC103870619, LOC103870637, LOC103870658, LOC103870661, LOC103870662,
LOC103870666, LOC103870675, LOC103870706, LOC103870714, LOC103870778, LOC103870802, LOC103870806, LOC103870819, LOC103870837, LOC103870852, LOC103870888, LOC103870893, LOC103870894, LOC103870915, LOC103870927, LOC103870929, LOC103870935, LOC103870942, LOC103870973, LOC103870976, LOC103870978, LOC103870988, LOC103870995, LOC103871000, LOC103871002,
LOC103871013, LOC103871018, LOC103871046, LOC103871047, LOC103871069, LOC103871073, LOC103871109, LOC103871110, LOC103871111, LOC103871146, LOC103871151, LOC103871190, LOC103871217, LOC103871228, LOC103871282, LOC103871359, LOC103871371, LOC103871373, LOC103871389, LOC103871408, LOC103871418, LOC103871459, LOC103871461, LOC103871480, LOC103871481,
LOC103871531, LOC103871552, LOC103871554, LOC103871642, LOC103871645, LOC103871653, LOC103871661, LOC103871665, LOC103871666, LOC103871734, LOC103871743, LOC103871789, LOC103871813, LOC103871856, LOC103871858, LOC103871898, LOC103871921, LOC103871944, LOC103872035, LOC103872038, LOC103872046, LOC103872079, LOC103872080, LOC103872088, LOC103872090,
LOC103872117, LOC103872118, LOC103872123, LOC103872124, LOC103872129, LOC103872142, LOC103872144, LOC103872171, LOC103872178, LOC103872208, LOC103872226, LOC103872232, LOC103872233, LOC103872273, LOC103872275, LOC103872305, LOC103872306, LOC103872325, LOC103872332, LOC103872338, LOC103872390, LOC103872393, LOC103872401, LOC103872406, LOC103872462,
LOC103872473, LOC103872539, LOC103872548, LOC103872567, LOC103872568, LOC103872571, LOC103872578, LOC103872606, LOC103872609, LOC103872613, LOC103872617, LOC103872635, LOC103872643, LOC103872647, LOC103872665, LOC103872679, LOC103872690, LOC103872715, LOC103872721, LOC103872735, LOC103872745, LOC103872766, LOC103872778, LOC103872794, LOC103872803,
LOC103872808, LOC103872835, LOC103872891, LOC103872895, LOC103872904, LOC103872909, LOC103872927, LOC103872970, LOC103872974, LOC103872984, LOC103872998, LOC103873043, LOC103873046, LOC103873049, LOC103873088, LOC103873089, LOC103873111, LOC103873112, LOC103873158, LOC103873170, LOC103873171, LOC103873180, LOC103873201, LOC103873215, LOC103873221,
LOC103873224, LOC103873310, LOC103873322, LOC103873364, LOC103873375, LOC103873390, LOC103873393, LOC103873407, LOC103873416, LOC103873418, LOC103873463, LOC103873471, LOC103873515, LOC103873517, LOC103873560, LOC103873580, LOC103873595, LOC103873610, LOC103873641, LOC103873642, LOC103873700, LOC103873710, LOC103873726, LOC103873732, LOC103873761,
LOC103873807, LOC103873810, LOC103873833, LOC103873839, LOC103873849, LOC103873859, LOC103873861, LOC103873863, LOC103873870, LOC103873881, LOC103873902, LOC103873906, LOC103873972, LOC103873976, LOC103873984, LOC103874017, LOC103874027, LOC103874040, LOC103874045, LOC103874048, LOC103874059, LOC103874061, LOC103874086, LOC103874111, LOC103874134,
LOC103874186, LOC103874225, LOC103874251, LOC103874316, LOC103874327, LOC103874363, LOC103874375, LOC103874382, LOC103874389, LOC103874422, LOC103874426, LOC103874429, LOC103874445, LOC103874455, LOC103874490, LOC103874510, LOC103874523, LOC103874531, LOC103874533, LOC103874539, LOC103874540, LOC103874560, LOC103874566, LOC103874602, LOC103874611,
LOC103874624, LOC103874646, LOC103874721, LOC103874743, LOC103874744, LOC103874799, LOC103874831, LOC103874872, LOC103874876, LOC103874878, LOC103874893, LOC103874907, LOC103874908, LOC103874909, LOC103874928, LOC103874938, LOC103874969, LOC103874985, LOC103875031, LOC103875075, LOC103875123, LOC103875164, LOC103875220, LOC103875223, LOC103875226,
LOC103875233, LOC103875287, LOC103875289, LOC103875313, LOC103875343, LOC103875346, LOC103875353, LOC103875380, LOC103875394, LOC103875395, LOC103875430, LOC103875451, LOC103875454, TRNAA-AGC, TRNAA-CGC, TRNAA-UGC, TRNAC-GCA, TRNAD-GUC, TRNAE-CUC, TRNAF-GAA, TRNAG-GCC, TRNAG-UCC, TRNAH-GUG, TRNAK-UUU, TRNAL-AAG,
TRNAL-CAG, TRNAM-CAU, TRNAN-GUU, TRNAP-UGG, TRNAQ-CUG, TRNAQ-UUG, TRNAR-CCU, TRNAS-AGA, TRNAS-CGA, TRNAS-GCU, TRNAS-UGA, TRNASTOP-CUA, TRNAT-AGU, TRNAT-CGU, TRNAV-AAC, TRNAW-CCA, TRNAY-GUA
